Organism: Rhinoptilus africanus. Proteins placed by automatic annotation (unreviewed entries).

Member: hyaluronan synthase (EC 2.4.1.212). Genes: Has2 (RHIAFR_R13246, A0A7L1IGD2)
  N-acetyl-beta-D-glucosaminyl-(1->4)-[hyaluronan](n) + UDP-alpha-D-glucuronate = [hyaluronan](n+1) + UDP + H(+) [RHEA:12528]
  [hyaluronan](n) + UDP-N-acetyl-alpha-D-glucosamine = N-acetyl-beta-D-glucosaminyl-(1->4)-[hyaluronan](n) + UDP + H(+) [RHEA:20465]

Pathway: hyaluronan biosynthesis (glycan biosynthesis) in Rhinoptilus africanus.
